Protein modification > lipidation > Cys-linked S-acylation > group-B protein S-acyltransferase activities > protein S-acyltransferase (PAT15/16)
Solanum lycopersicum, MapMan bin assignment (MapMan store resource 539)

Identifier: 18.3.3.2.3
Parent bin: Protein modification > lipidation > Cys-linked S-acylation > group-B protein S-acyltransferase activities

Genes assigned to this bin (3):
- LOC101263211 (probable protein S-acyltransferase 15)
- LOC101263362 (probable protein S-acyltransferase 16)
- Solyc10g086565
